A KEGG organism pathway
Organism: Capsulimonas corticalis (Prokaryotes > Bacteria > Armatimonadota > Capsulimonas)
Genes are placed on KEGG's reference pathway by orthology. The organism may not use every step.

Genes:
  CCAX7_36870: type II secretion system protein GspG [K02456]
  CCAX7_36890: hypothetical protein [K02454; EC 7.4.2.8]
  secY (CCAX7_33810): protein translocase subunit SecY [K03076]
  CCAX7_42960: hypothetical protein [K03070; EC 7.4.2.8]
  ftsY (CCAX7_13030): signal recognition particle receptor FtsY [K03110]
  CCAX7_44540: signal recognition particle protein [K03106; EC 3.6.5.4]
  CCAX7_33940: hypothetical protein [K03116]

The pathway described above: Bacterial secretion system - Capsulimonas corticalis
KEGG pathway ccot03070
Class: Environmental Information Processing > Membrane transport
